Organism: Heterobasidion irregulare TC 32-1. Proteins placed by automatic annotation (unreviewed entries).

Sub-pathway: L-homocysteine from S-adenosyl-L-homocysteine
Step 1 of 1: adenosylhomocysteinase (EC 3.13.2.1). Genes: HETIRDRAFT_412215 (W4JRZ7)
  S-adenosyl-L-homocysteine + H2O = L-homocysteine + adenosine [RHEA:21708]

Pathway: L-homocysteine biosynthesis (amino-acid biosynthesis) in Heterobasidion irregulare TC 32-1.
